Glycine biosynthesis in Silvibacterium bohemicum

Class: Amino-acid biosynthesis. Proteins placed by automatic annotation (unreviewed entries).

Sub-pathway: glycine from L-serine
Step 1 of 1: glycine hydroxymethyltransferase (EC 2.1.2.1). Genes: glyA (HNQ77_003701, A0A841JX65)
  (6R)-5,10-methylene-5,6,7,8-tetrahydrofolate + glycine + H2O = (6S)-5,6,7,8-tetrahydrofolate + L-serine [RHEA:15481]
